One subsystem of AGORA2 Lactobacillus murinus ERR2221126, a genome-scale metabolic model of Lactobacillus murinus ERR2221126, version 2.01: 7 reactions and 7 genes.
Reactions are grouped by the subsystem they have in other AGORA2 strains.

- D-Fructose 1-phosphate ⇌ Dihydroxyacetone phosphate + D-Glyceraldehyde in the cytoplasm. D-Fructose 1-Phosphate D-Glyceraldehyde-3-Phosphate-Lyase (EC 4.1.2.13), encoded by ERR2221126.contigs.RAST.CDS.672.
- ATP + D-Fructose → ADP + D-Fructose 6-phosphate + H+ in the cytoplasm. Hexokinase (D-Fructose:ATP) (EC 2.7.1.1, 2.7.1.4), encoded by ERR2221126.contigs.RAST.CDS.890.
- D-Fructose 6-phosphate + phosphate → Acetyl phosphate + D-Erythrose 4-phosphate + H2O in the cytoplasm. D-Fructose-6-phosphate D-erythrose-4-phosphate-lyase (EC 4.1.2.22), encoded by ERR2221126.contigs.RAST.CDS.1568.
- D-Mannitol 1-phosphate + NAD+ ⇌ D-Fructose 6-phosphate + H+ + NADH in the cytoplasm. mannitol-1-phosphate 5-dehydrogenase (EC 1.1.1.17), encoded by ERR2221126.contigs.RAST.CDS.1105.
- D-Mannose 6-phosphate ⇌ D-Fructose 6-phosphate in the cytoplasm. Mannose-6-Phosphate Isomerase (EC 5.3.1.8), encoded by ERR2221126.contigs.RAST.CDS.1203.
- H2O + mannotriose (beta-1,4) ⇌ D-Galactose + Melibiose in the cytoplasm. Alpha-galactosidase (EC 3.2.1.22), encoded by ERR2221126.contigs.RAST.CDS.76.
- D-Mannose 1-phosphate ⇌ D-Mannose 6-phosphate in the cytoplasm. Phosphomannomutase (EC 5.4.2.8), encoded by ERR2221126.contigs.RAST.CDS.1881.

Genes: ERR2221126.contigs.RAST.CDS.1568, ERR2221126.contigs.RAST.CDS.672, ERR2221126.contigs.RAST.CDS.890, ERR2221126.contigs.RAST.CDS.1105, ERR2221126.contigs.RAST.CDS.1203, ERR2221126.contigs.RAST.CDS.76, ERR2221126.contigs.RAST.CDS.1881

Subsystem: Fructose and mannose metabolism